Organism: Aegilops tauschii
Source: MapMan bin assignment (PLAZA 5.0)

Genes assigned to this bin (6):
AET1Gv20291800, AET1Gv20920100, AET2Gv20771200, AET3Gv20267500, AET5Gv21178500, AET7Gv20779700

MapMan bin: Protein modification > phosphorylation > protein serine/threonine phosphatase superfamily > PPP Fe-Zn-dependent phosphatase families > PP2A-class  phosphatase complexes > regulatory component B1
Identifier: 18.4.25.1.2.3
Parent bin: Protein modification > phosphorylation > protein serine/threonine phosphatase superfamily > PPP Fe-Zn-dependent phosphatase families > PP2A-class  phosphatase complexes
